Biotin metabolism - Corynebacterium deserti
KEGG pathway cdx00780
Organism: Corynebacterium deserti (Prokaryotes > Bacteria > Actinomycetota > Corynebacterium)
Genes are placed on KEGG's reference pathway by orthology. The organism may not use every step.
Class: Metabolism > Metabolism of cofactors and vitamins

Reactions:
- 3-Ketoglutaryl-[acp] methyl ester => 3-Hydroxyglutaryl-[acp] methyl ester. 3-Ketoglutaryl-[acp] methyl ester + NADPH + H+ <=> 3-Hydroxyglutaryl-[acp] methyl ester + NADP+ (R10116, EC 1.1.1.100). Catalysed by 3-oxoacyl-[acyl-carrier protein] reductase: fabG1 (CDES_03670), CDES_12865, fabG2 (CDES_13940).
- 3-Ketopimeloyl-[acp] methyl ester => 3-Hydroxypimeloyl-[acp] methyl ester. 3-Ketopimeloyl-[acp] methyl ester + NADPH + H+ <=> 3-Hydroxypimeloyl-[acp] methyl ester + NADP+ (R10120, EC 1.1.1.100). Catalysed by 3-oxoacyl-[acyl-carrier protein] reductase: fabG1, CDES_12865, fabG2.
- Dethiobiotin => Biotin. Dethiobiotin + Sulfur donor + 2 S-Adenosyl-L-methionine + 2 e- + 2 H+ <=> Biotin + 2 L-Methionine + 2 5'-Deoxyadenosine (R01078, EC 2.8.1.6). Catalysed by biotin synthase: bioB (CDES_00355).
- Biotin => Biotinyl-5'-AMP. ATP + Biotin <=> Diphosphate + Biotinyl-5'-AMP (R01074, EC 6.3.4.15). Catalysed by BirA family transcriptional regulator, biotin operon repressor / biotin---[acetyl-CoA-carboxylase] ligase: birA (CDES_03595).
- Biotinyl-5'-AMP => Holo-[carboxylase]. Biotinyl-5'-AMP + Apo-[carboxylase] <=> AMP + Holo-[carboxylase] (R05145, EC 6.3.4.15). Catalysed by BirA family transcriptional regulator, biotin operon repressor / biotin---[acetyl-CoA-carboxylase] ligase: birA.
